Organism: Chitinophaga niastensis. Proteins placed by automatic annotation (unreviewed entries).

Sub-pathway: L-glutamate from L-proline
Step 2 of 2: L-glutamate gamma-semialdehyde dehydrogenase (EC 1.2.1.88). Genes: CLV51_11219 (A0A2P8H8H3)
  L-glutamate 5-semialdehyde + NAD(+) + H2O = L-glutamate + NADH + 2 H(+) [RHEA:30235]

Pathway: L-proline degradation into L-glutamate (amino-acid degradation) in Chitinophaga niastensis.
